A KEGG organism pathway
Organism: Asterias amurensis (Northern Pacific seastar) (Eukaryotes > Animals > other Deuterostomes > Echinoderms)
Genes are placed on KEGG's reference pathway by orthology. The organism may not use every step.
Only part of this genome's gene assignments is listed here.

Interactions and regulation (reference wiring, genes placed by orthology):
Key: -> activation, -| inhibition, => induced expression, =| repressed expression, --- binding, -+- dissociation, ..> indirect effect, -/- lost interaction, ... state change.
139948002 [CASP3] -> 139952372 [XKR4_6_7]
139948002 [CASP3] -| 139935790 [DRS2]/139944750 [ATP11]
139952372 [XKR4_6_7] --- 139941505 [BSG]
139952372 [XKR4_6_7] ... Phosphatidylserine
Phosphatidylserine --- 139951276 [MFGE8]; 139952293 [STAB2]
139952293 [STAB2] --- 139937197 [GULP1]
139937197 [GULP1] -> 139944309 [RAC1]/139945553 [RAC1]
139935790 [DRS2]/139944750 [ATP11] --- 139939180 [TMEM30]
139935790 [DRS2]/139944750 [ATP11] ... Phosphatidylserine
139940049 [ANO5]/139950673 [ANO7] ... Phosphatidylserine
139946118 [CALR] --- 139939357 [LRP1]
139939357 [LRP1] --- 139937197 [GULP1]
Prostaglandin E2 -> 139940113 [PTGER4]
139940113 [PTGER4] -> 139948580 [CREB1] (indirect effect)
139949295 [ITGB3] --- 139952742 [PTK2]
139952742 [PTK2] phosphorylates 139934413 [BCAR1]
139934413 [BCAR1] --- 139942512 [CRK]
139942512 [CRK] -> 139940932 [DOCK1] (binding/association)
139940932 [DOCK1] -> 139944309 [RAC1]/139945553 [RAC1]
139936967 [MEGF10_11] --- 139937197 [GULP1]
139951326 [JAK2] phosphorylates 139938289 [ERK]
139941420 [MAP2K1] phosphorylates 139938289 [ERK]
139938289 [ERK] => 139939165 [ATP2A] (indirect effect)
139939165 [ATP2A] -| 139953194 [CAMK2] (indirect effect)
139953194 [CAMK2] phosphorylates 139954241 [P38]
139934726 [ELMO1] --- 139940932 [DOCK1]
139939383 [RAB5B] --- 139943133 [VPS3] group (139943133 [VPS3], 139939864 [VPS8], 139949758 [VPS11], 139937470 [VPS16], 139939178 [VPS18], 139938286 [VPS33A])
S-Adenosyl-L-methionine -> 139949882 [DNMT3]
NAD+ -> 139952929 [SIRT1]
139952929 [SIRT1] -> 139948523 [PBX1]
139950509 [PQLC2] ... L-Arginine
139949758 [VPS11] group (139949758 [VPS11], 139937470 [VPS16], 139939178 [VPS18], 139938286 [VPS33A], 139943970 [VPS39], 139948945 [VPS41]) --- 139954513 [RAB7A]
139940027 [LIPA] -> 139939892 [NR1C2]/139953571 [NR1C3]
139934603 [LYPLA3] -> 139939892 [NR1C2]/139953571 [NR1C3]
139953571 [NR1C3] --- 139947980 [RXRA]
139953571 [NR1C3] => 139951276 [MFGE8]

Genes:
139934565: ubiquinol-cytochrome c reductase iron-sulfur subunit [K00411; EC 7.1.1.8]
139940027: gastric triacylglycerol lipase-like [K01052; EC 3.1.1.13]
139954025: arginase [K01476; EC 3.5.3.1]
139948002: caspase 3 [K02187; EC 3.4.22.56]
139940113: prostaglandin E receptor 4 [K04261]
139941420: mitogen-activated protein kinase kinase 1 [K04368; EC 2.7.12.2]
139938289: mitogen-activated protein kinase 1/3 [K04371; EC 2.7.11.24]
139944309: ras-related C3 botulinum toxin substrate 1-like [K04392]
139945553: ras-related protein Rac1-like [K04392]
139942512: C-crk adapter molecule crk [K04438]
139954241: p38 MAP kinase [K04441; EC 2.7.11.24]
139951326: Janus kinase 2 [K04447; EC 2.7.10.2]
139939892: peroxisome proliferator-activated receptor delta [K04504]
139953194: calcium/calmodulin-dependent protein kinase (CaM kinase) II [K04515; EC 2.7.11.17]
139939357: low-density lipoprotein receptor-related protein 1 (alpha-2-macroglobulin receptor) [K04550]
139943927: sphingosine kinase [K04718; EC 2.7.1.91]
139952742: focal adhesion kinase 1 [K05725; EC 2.7.10.2]
139934413: breast cancer anti-estrogen resistance 1 [K05726]
139939165: P-type Ca2+ transporter type 2A [K05853; EC 7.2.2.10]
139948580: cyclic AMP-responsive element-binding protein 1 [K05870]
139949653: disintegrin and metalloproteinase domain-containing protein 17 [K06059; EC 3.4.24.86]
139934603: lysophospholipase III [K06129; EC 3.1.1.5]
139949295: integrin beta 3 [K06493]
139941505: basigin [K06535]
139937616: disintegrin and metalloproteinase domain-containing protein 10-like isoform X1 [K06704; EC 3.4.24.81]
139950407: tyrosine-protein phosphatase non-receptor type 11 [K07293; EC 3.1.3.48]
139950273: MFS transporter, SP family, solute carrier family 2 (facilitated glucose transporter), member 1 [K07299]
139948274: Ras-related protein Rab-14 [K07881]
139939383: Ras-related protein Rab-5B [K07888]
139954513: Ras-related protein Rab-7A [K07897; EC 3.6.5.2]
139946118: calreticulin [K08057]
139943264: MFS transporter, MCT family, solute carrier family 16 (monocarboxylic acid transporters), member 1 [K08179]
139947980: retinoid X receptor alpha [K08524]
139953571: peroxisome proliferator-activated receptor gamma [K08530]
139937093: carnitine O-palmitoyltransferase 1, liver isoform-like [K08765; EC 2.3.1.21]
139942339: aryl hydrocarbon receptor nuclear translocator [K09097]
139948523: pre-B-cell leukemia transcription factor 1 [K09355]
139952929: NAD-dependent protein deacetylase sirtuin 1 [K11411; EC 2.3.1.286]
139934726: engulfment and cell motility protein 1 [K12366]
139940932: dedicator of cytokinesis protein 1 [K13708]
139935790: phospholipid-transporting ATPase [K14802; EC 7.6.2.1]
139943663: calcium-independent phospholipase A2 [K16343; EC 3.1.1.4]
139945268: thrombospondin 1 [K16857]
139951276: retinoschisin-like [K17253]
139949882: DNA (cytosine-5)-methyltransferase 3 [K17398; EC 2.1.1.37]
139952293: stabilin-2 [K19013]
139940049: anoctamin-5 [K19480]
139950673: anoctamin-7 [K19501]
139943133: vacuolar protein sorting-associated protein 3 [K20177]
139939864: vacuolar protein sorting-associated protein 8 [K20178]
139949758: vacuolar protein sorting-associated protein 11 [K20179]
139937470: vacuolar protein sorting-associated protein 16 [K20180]
139939178: vacuolar protein sorting-associated protein 18 [K20181]
139938286: vacuolar protein sorting-associated protein 33A [K20182]
139943970: Vam6/Vps39-like protein vacuolar protein sorting-associated protein 39 [K20183]
139948945: vacuolar protein sorting-associated protein 41 [K20184]
139937197: PTB domain-containing engulfment adapter protein 1 [K23285]
139950509: solute carrier family 66 (lysosomal lysine-arginine transporter), member 1 [K23678]
139936967: multiple epidermal growth factor-like domains protein 10/11 [K24068]
139952372: XK-related protein 4/6/7 [K26811]
139944750: phospholipid-transporting ATPase [K26934; EC 7.6.2.1]
139939180: cell cycle control protein 50 [K26935]

Name of this pathway: Efferocytosis - Asterias amurensis (Northern Pacific seastar)
KEGG pathway aamu04148
Class: Cellular Processes > Transport and catabolism
